# Fatty acid biosynthesis - Flavobacterium gilvum
KEGG pathway fgl00061
Organism: Flavobacterium gilvum (Prokaryotes > Bacteria > Bacteroidota > Flavobacterium)
Projected from a reference pathway through KEGG orthologs, so not all of it need apply to this organism.
Class: Metabolism > Lipid metabolism

Fatty acid biosynthesis, elongation (module M00083, complete in this genome)
1. Acetyl-[acyl-carrier protein] + Malonyl-[acyl-carrier protein] => Acetoacetyl-[acp]. Acetyl-[acyl-carrier protein] + Malonyl-[acyl-carrier protein] <=> Acetoacetyl-[acp] + CO2 + Acyl-carrier protein (R04355, EC 2.3.1.179). Catalysed by 3-oxoacyl-[acyl-carrier-protein] synthase II: EM308_02995, EM308_11680.
2. Acetoacetyl-[acp] <=> (3R)-3-Hydroxybutanoyl-[acyl-carrier protein]. (3R)-3-Hydroxybutanoyl-[acyl-carrier protein] + NADP+ <=> Acetoacetyl-[acp] + NADPH + H+ (R04533, EC 1.1.1.100). Catalysed by 3-oxoacyl-[acyl-carrier protein] reductase: EM308_11390.
3. (3R)-3-Hydroxybutanoyl-[acyl-carrier protein] <=> But-2-enoyl-[acyl-carrier protein]. (3R)-3-Hydroxybutanoyl-[acyl-carrier protein] <=> But-2-enoyl-[acyl-carrier protein] + H2O (R04428, EC 4.2.1.59). Catalysed by 3-hydroxyacyl-[acyl-carrier-protein] dehydratase: EM308_11675; UDP-3-O-[3-hydroxymyristoyl] N-acetylglucosamine deacetylase / 3-hydroxyacyl-[acyl-carrier-protein] dehydratase: EM308_12210.
4. But-2-enoyl-[acyl-carrier protein] <=> Butyryl-[acp]. Butyryl-[acp] + NAD+ <=> But-2-enoyl-[acyl-carrier protein] + NADH + H+ (R04429, EC 1.3.1.9). Catalysed by enoyl-[acyl-carrier protein] reductase I: EM308_14935; enoyl-[acyl-carrier protein] reductase / trans-2-enoyl-CoA reductase (NAD+): EM308_14940; enoyl-[acyl-carrier protein] reductase II: EM308_09135. Alternatively: Butyryl-[acp] + NADP+ <=> But-2-enoyl-[acyl-carrier protein] + NADPH + H+ (R04430, EC 1.3.1.10). Catalysed by enoyl-[acyl-carrier protein] reductase I: EM308_14935.
5. Butyryl-[acp] + Malonyl-[acyl-carrier protein] => 3-Oxohexanoyl-[acp]. Butyryl-[acp] + Malonyl-[acyl-carrier protein] <=> 3-Oxohexanoyl-[acp] + CO2 + Acyl-carrier protein (R04952, EC 2.3.1.179). Catalysed by 3-oxoacyl-[acyl-carrier-protein] synthase II: EM308_02995, EM308_11680.
6. 3-Oxohexanoyl-[acp] <=> (3R)-3-Hydroxyhexanoyl-[acyl-carrier protein]. (3R)-3-Hydroxyhexanoyl-[acyl-carrier protein] + NADP+ <=> 3-Oxohexanoyl-[acp] + NADPH + H+ (R04953, EC 1.1.1.100). Catalysed by 3-oxoacyl-[acyl-carrier protein] reductase: EM308_11390.
7. (3R)-3-Hydroxyhexanoyl-[acyl-carrier protein] <=> trans-Hex-2-enoyl-[acp]. (3R)-3-Hydroxyhexanoyl-[acyl-carrier protein] <=> trans-Hex-2-enoyl-[acp] + H2O (R04954, EC 4.2.1.59). Catalysed by 3-hydroxyacyl-[acyl-carrier-protein] dehydratase: EM308_11675; UDP-3-O-[3-hydroxymyristoyl] N-acetylglucosamine deacetylase / 3-hydroxyacyl-[acyl-carrier-protein] dehydratase: EM308_12210.
8. trans-Hex-2-enoyl-[acp] <=> Hexanoyl-[acp]. Hexanoyl-[acp] + NAD+ <=> trans-Hex-2-enoyl-[acp] + NADH + H+ (R04955, EC 1.3.1.9). Catalysed by enoyl-[acyl-carrier protein] reductase I: EM308_14935; enoyl-[acyl-carrier protein] reductase / trans-2-enoyl-CoA reductase (NAD+): EM308_14940; enoyl-[acyl-carrier protein] reductase II: EM308_09135. Alternatively: Hexanoyl-[acp] + NADP+ <=> trans-Hex-2-enoyl-[acp] + NADPH + H+ (R04956, EC 1.3.1.10). Catalysed by enoyl-[acyl-carrier protein] reductase I: EM308_14935.
9. Hexanoyl-[acp] + Malonyl-[acyl-carrier protein] => 3-Oxooctanoyl-[acp]. Hexanoyl-[acp] + Malonyl-[acyl-carrier protein] <=> 3-Oxooctanoyl-[acp] + CO2 + Acyl-carrier protein (R04957, EC 2.3.1.179). Catalysed by 3-oxoacyl-[acyl-carrier-protein] synthase II: EM308_02995, EM308_11680.
10. 3-Oxooctanoyl-[acp] <=> (3R)-3-Hydroxyoctanoyl-[acyl-carrier protein]. (3R)-3-Hydroxyoctanoyl-[acyl-carrier protein] + NADP+ <=> 3-Oxooctanoyl-[acp] + NADPH + H+ (R04536, EC 1.1.1.100). Catalysed by 3-oxoacyl-[acyl-carrier protein] reductase: EM308_11390.
11. (3R)-3-Hydroxyoctanoyl-[acyl-carrier protein] <=> trans-Oct-2-enoyl-[acp]. (3R)-3-Hydroxyoctanoyl-[acyl-carrier protein] <=> trans-Oct-2-enoyl-[acp] + H2O (R04537, EC 4.2.1.59). Catalysed by 3-hydroxyacyl-[acyl-carrier-protein] dehydratase: EM308_11675; UDP-3-O-[3-hydroxymyristoyl] N-acetylglucosamine deacetylase / 3-hydroxyacyl-[acyl-carrier-protein] dehydratase: EM308_12210.
12. trans-Oct-2-enoyl-[acp] <=> Octanoyl-[acp]. Octanoyl-[acp] + NAD+ <=> trans-Oct-2-enoyl-[acp] + NADH + H+ (R04958, EC 1.3.1.9). Catalysed by enoyl-[acyl-carrier protein] reductase I: EM308_14935; enoyl-[acyl-carrier protein] reductase / trans-2-enoyl-CoA reductase (NAD+): EM308_14940; enoyl-[acyl-carrier protein] reductase II: EM308_09135. Alternatively: Octanoyl-[acp] + NADP+ <=> trans-Oct-2-enoyl-[acp] + NADPH + H+ (R04959, EC 1.3.1.10). Catalysed by enoyl-[acyl-carrier protein] reductase I: EM308_14935.
13. Octanoyl-[acp] + Malonyl-[acyl-carrier protein] => 3-Oxodecanoyl-[acp]. Octanoyl-[acp] + Malonyl-[acyl-carrier protein] <=> 3-Oxodecanoyl-[acp] + CO2 + Acyl-carrier protein (R04960, EC 2.3.1.179). Catalysed by 3-oxoacyl-[acyl-carrier-protein] synthase II: EM308_02995, EM308_11680.
14. 3-Oxodecanoyl-[acp] <=> (3R)-3-Hydroxydecanoyl-[acyl-carrier protein]. (3R)-3-Hydroxydecanoyl-[acyl-carrier protein] + NADP+ <=> 3-Oxodecanoyl-[acp] + NADPH (R04534, EC 1.1.1.100). Catalysed by 3-oxoacyl-[acyl-carrier protein] reductase: EM308_11390.
15. (3R)-3-Hydroxydecanoyl-[acyl-carrier protein] <=> trans-Dec-2-enoyl-[acp]. (3R)-3-Hydroxydecanoyl-[acyl-carrier protein] <=> trans-Dec-2-enoyl-[acp] + H2O (R04535, EC 4.2.1.59). Catalysed by 3-hydroxyacyl-[acyl-carrier-protein] dehydratase: EM308_11675; UDP-3-O-[3-hydroxymyristoyl] N-acetylglucosamine deacetylase / 3-hydroxyacyl-[acyl-carrier-protein] dehydratase: EM308_12210.
16. trans-Dec-2-enoyl-[acp] <=> Decanoyl-[acp]. Decanoyl-[acp] + NAD+ <=> trans-Dec-2-enoyl-[acp] + NADH + H+ (R04961, EC 1.3.1.9). Catalysed by enoyl-[acyl-carrier protein] reductase I: EM308_14935; enoyl-[acyl-carrier protein] reductase / trans-2-enoyl-CoA reductase (NAD+): EM308_14940; enoyl-[acyl-carrier protein] reductase II: EM308_09135. Alternatively: Decanoyl-[acp] + NADP+ <=> trans-Dec-2-enoyl-[acp] + NADPH + H+ (R04962, EC 1.3.1.10). Catalysed by enoyl-[acyl-carrier protein] reductase I: EM308_14935.
17. Decanoyl-[acp] + Malonyl-[acyl-carrier protein] => 3-Oxododecanoyl-[acp]. Decanoyl-[acp] + Malonyl-[acyl-carrier protein] <=> 3-Oxododecanoyl-[acp] + CO2 + Acyl-carrier protein (R04963, EC 2.3.1.179). Catalysed by 3-oxoacyl-[acyl-carrier-protein] synthase II: EM308_02995, EM308_11680.
18. 3-Oxododecanoyl-[acp] <=> (3R)-3-Hydroxydodecanoyl-[acyl-carrier protein]. (3R)-3-Hydroxydodecanoyl-[acyl-carrier protein] + NADP+ <=> 3-Oxododecanoyl-[acp] + NADPH + H+ (R04964, EC 1.1.1.100). Catalysed by 3-oxoacyl-[acyl-carrier protein] reductase: EM308_11390.
19. (3R)-3-Hydroxydodecanoyl-[acyl-carrier protein] <=> trans-Dodec-2-enoyl-[acp]. (3R)-3-Hydroxydodecanoyl-[acyl-carrier protein] <=> trans-Dodec-2-enoyl-[acp] + H2O (R04965, EC 4.2.1.59). Catalysed by 3-hydroxyacyl-[acyl-carrier-protein] dehydratase: EM308_11675; UDP-3-O-[3-hydroxymyristoyl] N-acetylglucosamine deacetylase / 3-hydroxyacyl-[acyl-carrier-protein] dehydratase: EM308_12210.
20. trans-Dodec-2-enoyl-[acp] <=> Dodecanoyl-[acyl-carrier protein]. Dodecanoyl-[acyl-carrier protein] + NAD+ <=> trans-Dodec-2-enoyl-[acp] + NADH + H+ (R04724, EC 1.3.1.9). Catalysed by enoyl-[acyl-carrier protein] reductase I: EM308_14935; enoyl-[acyl-carrier protein] reductase / trans-2-enoyl-CoA reductase (NAD+): EM308_14940; enoyl-[acyl-carrier protein] reductase II: EM308_09135. Alternatively: Dodecanoyl-[acyl-carrier protein] + NADP+ <=> trans-Dodec-2-enoyl-[acp] + NADPH + H+ (R04725, EC 1.3.1.10). Catalysed by enoyl-[acyl-carrier protein] reductase I: EM308_14935.
21. Dodecanoyl-[acyl-carrier protein] + Malonyl-[acyl-carrier protein] => 3-Oxotetradecanoyl-[acp]. Dodecanoyl-[acyl-carrier protein] + Malonyl-[acyl-carrier protein] <=> 3-Oxotetradecanoyl-[acp] + CO2 + Acyl-carrier protein (R04726, EC 2.3.1.179). Catalysed by 3-oxoacyl-[acyl-carrier-protein] synthase II: EM308_02995, EM308_11680.
22. 3-Oxotetradecanoyl-[acp] <=> (3R)-3-Hydroxytetradecanoyl-[acyl-carrier protein]. (3R)-3-Hydroxytetradecanoyl-[acyl-carrier protein] + NADP+ <=> 3-Oxotetradecanoyl-[acp] + NADPH + H+ (R04566, EC 1.1.1.100). Catalysed by 3-oxoacyl-[acyl-carrier protein] reductase: EM308_11390.
23. (3R)-3-Hydroxytetradecanoyl-[acyl-carrier protein] <=> trans-Tetradec-2-enoyl-[acp]. (3R)-3-Hydroxytetradecanoyl-[acyl-carrier protein] <=> trans-Tetradec-2-enoyl-[acp] + H2O (R04568, EC 4.2.1.59). Catalysed by 3-hydroxyacyl-[acyl-carrier-protein] dehydratase: EM308_11675; UDP-3-O-[3-hydroxymyristoyl] N-acetylglucosamine deacetylase / 3-hydroxyacyl-[acyl-carrier-protein] dehydratase: EM308_12210.
24. trans-Tetradec-2-enoyl-[acp] <=> Tetradecanoyl-[acp]. Tetradecanoyl-[acp] + NAD+ <=> trans-Tetradec-2-enoyl-[acp] + NADH + H+ (R04966, EC 1.3.1.9). Catalysed by enoyl-[acyl-carrier protein] reductase I: EM308_14935; enoyl-[acyl-carrier protein] reductase / trans-2-enoyl-CoA reductase (NAD+): EM308_14940; enoyl-[acyl-carrier protein] reductase II: EM308_09135. Alternatively: Tetradecanoyl-[acp] + NADP+ <=> trans-Tetradec-2-enoyl-[acp] + NADPH + H+ (R04967, EC 1.3.1.10). Catalysed by enoyl-[acyl-carrier protein] reductase I: EM308_14935.
25. Tetradecanoyl-[acp] + Malonyl-[acyl-carrier protein] => 3-Oxohexadecanoyl-[acp]. Tetradecanoyl-[acp] + Malonyl-[acyl-carrier protein] <=> 3-Oxohexadecanoyl-[acp] + CO2 + Acyl-carrier protein (R04968, EC 2.3.1.179). Catalysed by 3-oxoacyl-[acyl-carrier-protein] synthase II: EM308_02995, EM308_11680.
26. 3-Oxohexadecanoyl-[acp] <=> (3R)-3-Hydroxypalmitoyl-[acyl-carrier protein]. (3R)-3-Hydroxypalmitoyl-[acyl-carrier protein] + NADP+ <=> 3-Oxohexadecanoyl-[acp] + NADPH + H+ (R04543, EC 1.1.1.100). Catalysed by 3-oxoacyl-[acyl-carrier protein] reductase: EM308_11390.
27. (3R)-3-Hydroxypalmitoyl-[acyl-carrier protein] <=> trans-Hexadec-2-enoyl-[acp]. (3R)-3-Hydroxypalmitoyl-[acyl-carrier protein] <=> trans-Hexadec-2-enoyl-[acp] + H2O (R04544, EC 4.2.1.59). Catalysed by 3-hydroxyacyl-[acyl-carrier-protein] dehydratase: EM308_11675; UDP-3-O-[3-hydroxymyristoyl] N-acetylglucosamine deacetylase / 3-hydroxyacyl-[acyl-carrier-protein] dehydratase: EM308_12210.
28. trans-Hexadec-2-enoyl-[acp] <=> Hexadecanoyl-[acp]. Hexadecanoyl-[acp] + NAD+ <=> trans-Hexadec-2-enoyl-[acp] + NADH + H+ (R04969, EC 1.3.1.9). Catalysed by enoyl-[acyl-carrier protein] reductase I: EM308_14935; enoyl-[acyl-carrier protein] reductase / trans-2-enoyl-CoA reductase (NAD+): EM308_14940; enoyl-[acyl-carrier protein] reductase II: EM308_09135. Alternatively: Hexadecanoyl-[acp] + NADP+ <=> trans-Hexadec-2-enoyl-[acp] + NADPH + H+ (R04970, EC 1.3.1.10). Catalysed by enoyl-[acyl-carrier protein] reductase I: EM308_14935.

Fatty acid biosynthesis, initiation (module M00082, complete in this genome)
1. Acetyl-CoA <=> Malonyl-CoA. ATP + Acetyl-CoA + HCO3- <=> ADP + Orthophosphate + Malonyl-CoA (R00742, EC 6.4.1.2). Catalysed by acetyl-CoA carboxylase, biotin carboxylase subunit: EM308_02750; acetyl-CoA carboxylase carboxyl transferase subunit alpha: EM308_17215; acetyl-CoA carboxylase carboxyl transferase subunit beta: EM308_01910; acetyl-CoA carboxylase biotin carboxyl carrier protein: EM308_02745.
2. Malonyl-CoA => Malonyl-[acyl-carrier protein]. Malonyl-CoA + Acyl-carrier protein <=> CoA + Malonyl-[acyl-carrier protein] (R01626, EC 2.3.1.39). Catalysed by [acyl-carrier-protein] S-malonyltransferase: EM308_06730.
3. From the substrate of step 1: Acetyl-CoA => Acetyl-[acyl-carrier protein]. Reaction R01624. No gene is listed for this step.
4. Acetyl-[acyl-carrier protein] + Malonyl-[acyl-carrier protein] => Acetoacetyl-[acp]. Reaction R04355 (EM308_02995, EM308_11680), as in step 1 of module M00083.
* Alternative to steps 3-4: Acetyl-CoA + Malonyl-[acyl-carrier protein] => Acetoacetyl-[acp]. Acetyl-CoA + Malonyl-[acyl-carrier protein] <=> Acetoacetyl-[acp] + CoA + CO2 (R10707, EC 2.3.1.180). Catalysed by 3-oxoacyl-[acyl-carrier-protein] synthase III: EM308_00265, EM308_01230, EM308_02740.

Further reactions
* Hexadecanoic acid => Palmitoyl-CoA. ATP + Hexadecanoic acid + CoA <=> AMP + Palmitoyl-CoA + Diphosphate (R01280, EC 6.2.1.3). Catalysed by long-chain-fatty-acid---CoA ligase: EM308_10320.
* Acyl-[acyl-carrier protein] + Malonyl-[acyl-carrier protein] => 3-Oxoacyl-[acyl-carrier protein]. Acyl-[acyl-carrier protein] + Malonyl-[acyl-carrier protein] <=> 3-Oxoacyl-[acyl-carrier protein] + CO2 + Acyl-carrier protein (R02768, EC 2.3.1.179). Catalysed by 3-oxoacyl-[acyl-carrier-protein] synthase II: EM308_02995, EM308_11680.
* 3-Oxoacyl-[acyl-carrier protein] <=> (3R)-3-Hydroxyacyl-[acyl-carrier protein]. (3R)-3-Hydroxyacyl-[acyl-carrier protein] + NADP+ <=> 3-Oxoacyl-[acyl-carrier protein] + NADPH + H+ (R02767, EC 1.1.1.100). Catalysed by 3-oxoacyl-[acyl-carrier protein] reductase: EM308_11390.
* (3R)-3-Hydroxyacyl-[acyl-carrier protein] <=> trans-2,3-Dehydroacyl-[acyl-carrier protein]. (3R)-3-Hydroxyacyl-[acyl-carrier protein] <=> trans-2,3-Dehydroacyl-[acyl-carrier protein] + H2O (R10208, EC 4.2.1.59). Catalysed by 3-hydroxyacyl-[acyl-carrier-protein] dehydratase: EM308_11675; UDP-3-O-[3-hydroxymyristoyl] N-acetylglucosamine deacetylase / 3-hydroxyacyl-[acyl-carrier-protein] dehydratase: EM308_12210.
* trans-2,3-Dehydroacyl-[acyl-carrier protein] <=> Acyl-[acyl-carrier protein]. Acyl-[acyl-carrier protein] + NAD+ <=> trans-2,3-Dehydroacyl-[acyl-carrier protein] + NADH + H+ (R01403, EC 1.3.1.9). Catalysed by enoyl-[acyl-carrier protein] reductase I: EM308_14935; enoyl-[acyl-carrier protein] reductase / trans-2-enoyl-CoA reductase (NAD+): EM308_14940; enoyl-[acyl-carrier protein] reductase II: EM308_09135.
* trans-2,3-Dehydroacyl-[acyl-carrier protein] <=> Acyl-[acyl-carrier protein]. Acyl-[acyl-carrier protein] + NADP+ <=> trans-2,3-Dehydroacyl-[acyl-carrier protein] + NADPH + H+ (R01404, EC 1.3.1.10). Catalysed by enoyl-[acyl-carrier protein] reductase I: EM308_14935.
* Hexadecanoyl-[acp] + Malonyl-[acyl-carrier protein] => 3-Oxostearoyl-[acp]. Hexadecanoyl-[acp] + Malonyl-[acyl-carrier protein] <=> 3-Oxostearoyl-[acp] + Acyl-carrier protein + CO2 (R07762, EC 2.3.1.179). Catalysed by 3-oxoacyl-[acyl-carrier-protein] synthase II: EM308_02995, EM308_11680.
* 3-Oxostearoyl-[acp] <=> (3R)-3-Hydroxyoctadecanoyl-[acyl-carrier protein]. 3-Oxostearoyl-[acp] + NADPH + H+ <=> (3R)-3-Hydroxyoctadecanoyl-[acyl-carrier protein] + NADP+ (R07763, EC 1.1.1.100). Catalysed by 3-oxoacyl-[acyl-carrier protein] reductase: EM308_11390.
* (3R)-3-Hydroxyoctadecanoyl-[acyl-carrier protein] <=> (2E)-Octadecenoyl-[acp]. (3R)-3-Hydroxyoctadecanoyl-[acyl-carrier protein] <=> (2E)-Octadecenoyl-[acp] + H2O (R07764, EC 2.3.1.-, 4.2.1.-). Catalysed by 3-hydroxyacyl-[acyl-carrier-protein] dehydratase: EM308_11675.
* (2E)-Octadecenoyl-[acp] <=> Octadecanoyl-[acyl-carrier protein]. (2E)-Octadecenoyl-[acp] + NADH + H+ <=> Octadecanoyl-[acyl-carrier protein] + NAD+ (R07765, EC 1.3.1.9). Catalysed by enoyl-[acyl-carrier protein] reductase I: EM308_14935; enoyl-[acyl-carrier protein] reductase II: EM308_09135.
* Octadecanoyl-[acyl-carrier protein] => Oleoyl-[acyl-carrier protein]. Octadecanoyl-[acyl-carrier protein] + 2 Reduced ferredoxin + Oxygen + 2 H+ <=> Oleoyl-[acyl-carrier protein] + 2 Oxidized ferredoxin + 2 H2O (R03370, EC 1.14.19.2). Catalysed by acyl-[acyl-carrier protein] desaturase: EM308_04790.
* Hexadecanoyl-[acp] => Hexadecenoyl-[acyl-carrier protein]. Hexadecanoyl-[acp] + 2 Reduced ferredoxin + Oxygen + 2 H+ <=> Hexadecenoyl-[acyl-carrier protein] + 2 Oxidized ferredoxin + 2 H2O (R08161, EC 1.14.19.2). Catalysed by acyl-[acyl-carrier protein] desaturase: EM308_04790.
* Long-chain fatty acid => Long-chain acyl-CoA. ATP + Long-chain fatty acid + CoA <=> AMP + Diphosphate + Long-chain acyl-CoA (R00390, EC 6.2.1.3). Catalysed by long-chain-fatty-acid---CoA ligase: EM308_10320.

Other genes on the map
* EM308_02990: acyl carrier protein [K02078]
* EM308_11685: acyl carrier protein [K02078]

Modules complete in this genome
* beta-Oxidation, acyl-CoA synthesis (M00086)
* Fatty acid biosynthesis, initiation (M00082)
* Fatty acid biosynthesis, elongation (M00083)
